Gut microbiome atlas model msp_1096: Streptomycin biosynthesis
Organism: unclassified Oscillospiraceae (metagenomic species pangenome msp_1096)
6 reactions.
The model file names no subsystems; reactions are grouped by the subsystem or pathway that their identifiers have in BiGG, VMH, KEGG or MetaCyc, so a group may be only a fragment of its pathway.

1. ATP:D-glucose 6-phosphotransferase, EC 2.7.1.1, 2.7.1.2
   ATP + D-Glucose → ADP + D-glucose-6-phosphate  (cytosol)

2. myo-Inositol:NAD+ 2-oxidoreductase, EC 1.1.1.18
   NADH + H+ + 2-Inosose → NAD + L-Inositol  (cytosol)

3. 1D-myo-Inositol 3-phosphate phosphahydrolase, EC 3.1.3.25
   H2O + Inositol 3-phosphate → Phosphate + H+ + L-Inositol  (cytosol)

4. dTTP:alpha-D-glucose-1-phosphate thymidylyltransferase, EC 2.7.7.24, 2.7.7.33
   Glucose-1-phosphate + TTP ⇌ PPi + dTDPglucose  (cytosol)

5. dTDPglucose 4,6-hydro-lyase, EC 4.2.1.46
   dTDPglucose → H2O + dTDP-4-oxo-6-deoxy-D-glucose  (cytosol)

6. dTDP-4-dehydro-6-deoxy-D-glucose 3,5-epimerase, EC 5.1.3.13
   dTDP-4-oxo-6-deoxy-D-glucose ⇌ dTDP-4-oxo-L-rhamnose  (cytosol)